Pyridoxine 5'-phosphate biosynthesis in Mycobacterium gordonae

Class: Cofactor biosynthesis. Proteins placed by automatic annotation (unreviewed entries).

Sub-pathway: pyridoxine 5'-phosphate from D-erythrose 4-phosphate
Step 3 of 5: phosphoserine transaminase (EC 2.6.1.52). Genes: serC (AWC08_26740, A0A1X1WBH1)
  4-(phosphooxy)-L-threonine + 2-oxoglutarate = (R)-3-hydroxy-2-oxo-4-phosphooxybutanoate + L-glutamate [RHEA:16573]
  O-phospho-L-serine + 2-oxoglutarate = 3-phosphooxypyruvate + L-glutamate [RHEA:14329]
